MapMan bin: Vesicle trafficking > exocytic trafficking > secretory vesicle trafficking > ECHIDNA-YIP trafficking complex > component YIP5
Species: Anthoceros agrestis
Database: MapMan bin assignment (PLAZA 5.0)
Identifier: 22.5.3.2.3
Parent bin: Vesicle trafficking > exocytic trafficking > secretory vesicle trafficking > ECHIDNA-YIP trafficking complex

Genes assigned to this bin (1):
- AagrBONN_evm.TU.Sc2ySwM_344.4848
